MapMan bin: Redox homeostasis > thiol-based redox regulation > thioredoxin activities > Y-type thioredoxin
Species: Oryza sativa Kitaake
Database: MapMan bin assignment (PLAZA 5.0)
Identifier: 10.4.3.6
Parent bin: Redox homeostasis > thiol-based redox regulation > thioredoxin activities

Genes assigned to this bin (1):
- OsKitaake01g482900
